Tricarboxylic acid cycle in Tolumonas osonensis

Class: Carbohydrate metabolism. Proteins placed by automatic annotation (unreviewed entries).

Sub-pathway: (S)-malate from fumarate
Step 1 of 1: fumarate hydratase (EC 4.2.1.2). Genes: fumC (HNR75_000700, A0A841G7E0)
  (S)-malate = fumarate + H2O [RHEA:12460]

Sub-pathway: oxaloacetate from (S)-malate (quinone route)
Step 1 of 1: malate dehydrogenase (quinone) (EC 1.1.5.4). Genes: mqo (HNR75_000622, A0A841GIQ7)
  (S)-malate + a quinone = a quinol + oxaloacetate [RHEA:46012]

Sub-pathway: isocitrate from oxaloacetate
Step 1 of 2: citrate synthase (unknown stereospecificity) (EC 2.3.3.16); citrate (Si)-synthase (EC 2.3.3.1). Genes: HNR75_001356 (A0A841GKX6)
  oxaloacetate + acetyl-CoA + H2O = citrate + CoA + H(+) [RHEA:16845]
Step 2 of 2: aconitate hydratase (EC 4.2.1.3); 2-methylisocitrate dehydratase (EC 4.2.1.99). Genes: HNR75_001036 (A0A841G7R8)
  citrate = D-threo-isocitrate [RHEA:10336]
  (2S,3R)-3-hydroxybutane-1,2,3-tricarboxylate = 2-methyl-cis-aconitate + H2O [RHEA:17941]

Sub-pathway: succinate from succinyl-CoA (ligase route)
Step 1 of 1: succinate--CoA ligase (ADP-forming) (EC 6.2.1.5); succinate--CoA ligase (GDP-forming) (EC 6.2.1.4). Genes: sucC (HNR75_001353, A0A841GCW8), sucD (HNR75_001352, A0A841GFM6)
  succinate + ATP + CoA = succinyl-CoA + ADP + phosphate [RHEA:17661]
  GTP + succinate + CoA = succinyl-CoA + GDP + phosphate [RHEA:22120]
